Pathway: Phenylalanine metabolism - Caldicellulosiruptor saccharolyticus
KEGG pathway csc00360
Organism: Caldicellulosiruptor saccharolyticus (Prokaryotes > Bacteria > other Bacillota > Caldicellulosiruptor)
The steps and any description are KEGG's general ones. This genome's genes are matched to them by orthology.
Class: Metabolism > Amino acid metabolism

## Reactions
Phenylacetic acid => Phenylacetyl-CoA. ATP + Phenylacetic acid + CoA <=> AMP + Diphosphate + Phenylacetyl-CoA (R02539, EC 6.2.1.30). Catalysed by phenylacetate-CoA ligase: Csac_2051, Csac_2054, Csac_2114.
Phenylpyruvate <=> L-Phenylalanine. L-Phenylalanine + 2-Oxoglutarate <=> Phenylpyruvate + L-Glutamate (R00694, EC 2.6.1.1, 2.6.1.9). Catalysed by aspartate aminotransferase: Csac_1578; histidinol-phosphate aminotransferase: Csac_2024, Csac_2697.
